Organism: Quercus lobata
Source: MapMan bin assignment (PLAZA 5.0)

Receptor protein (1):
LOC115969895

Transducer (2):
MAX2, LOC115993023

Modulator (5):
LOC115954199, LOC115977357, LOC115987313, LOC115989665, QL02p047225

Transducer (3):
LOC115986899, LOC115972523, LOC115972522

Transducer (2):
LOC115952477 LOC115976969

MapMan bin: Phytohormone action > strigolactone > perception and signal transduction
Identifier: 11.9.2
Parent bin: Phytohormone action > strigolactone
Child terms with annotated genes: Phytohormone action > strigolactone > perception and signal transduction > receptor protein (D14) (1); Phytohormone action > strigolactone > perception and signal transduction > signal transducer (MAX2) (2); Phytohormone action > strigolactone > perception and signal transduction > signal modulator (SMXL) (5); Phytohormone action > strigolactone > perception and signal transduction > signal transducer (KUF1) (3); Phytohormone action > strigolactone > perception and signal transduction > signal transducer (DLK2) (2)
